AGORA2 Photorhabdus luminescens BA1: Pyrimidine catabolism
Organism: Photorhabdus luminescens BA1
10 reactions and 9 genes.
Reactions are grouped by the subsystem they have in other AGORA2 strains.

reaction | equation | compartment | EC | gene rule | PMID
DCMPDA: DCMP Deaminase | dCMP + H2O + H+ <-> dUMP + Ammonium | cytoplasm | 3.5.4.12 | BA1DRAFT_RS11175 | -
NTD1: 5-Nucleotidase (dUMP) | dUMP + H2O -> Deoxyuridine + phosphate | cytoplasm | 3.1.3.5, 3.1.3.89 | BA1DRAFT_RS08510 or BA1DRAFT_RS00355 or BA1DRAFT_RS08750 | -
DUTPDP: DUTP Diphosphatase | dUTP + H2O -> dUMP + H+ + Diphosphate | cytoplasm | 3.6.1.-, 3.6.1.23, 3.6.1.9 | BA1DRAFT_RS10180 | -
NTD2: 5-Nucleotidase (UMP) | H2O + UMP -> phosphate + Uridine | cytoplasm | 3.1.3.5 | BA1DRAFT_RS00355 or BA1DRAFT_RS08510 | -
PYNP2r: Pyrimidine-Nucleoside Phosphorylase (Uracil) | phosphate + Uridine <-> alpha-D-Ribose 1-phosphate + uracil | cytoplasm | 2.4.2.2, 2.4.2.3 | BA1DRAFT_RS09460 | -
NTD3: 5-Nucleotidase (dCMP) | dCMP + H2O -> Deoxycytidine + phosphate | cytoplasm | 3.1.3.5, 3.1.3.89 | BA1DRAFT_RS00355 or BA1DRAFT_RS08510 | -
DCYTD: Deoxycytidine Deaminase | Deoxycytidine + H2O + H+ -> Deoxyuridine + Ammonium | cytoplasm | 3.5.4.5 | BA1DRAFT_RS08435 or BA1DRAFT_RS14875 or BA1DRAFT_RS20645 | -
NTD4: 5-Nucleotidase (CMP) | CMP + H2O -> Cytidine + phosphate | cytoplasm | 3.1.3.5, 3.1.3.91 | BA1DRAFT_RS08510 or BA1DRAFT_RS00355 | -
CYTD: Cytidine Deaminase | Cytidine + H2O + H+ -> Ammonium + Uridine | cytoplasm | 3.5.4.5 | BA1DRAFT_RS20645 or BA1DRAFT_RS08435 or BA1DRAFT_RS14875 | -
NTD5: 5-Nucleotidase (dTMP) | dTMP + H2O -> phosphate + Thymidine | cytoplasm | 3.1.3.35, 3.1.3.5, 3.1.3.89 | BA1DRAFT_RS00355 or BA1DRAFT_RS08510 | -